Organism: Cucumis sativus
Source: MapMan bin assignment (MapMan store resource 536)

Genes assigned to this bin (7):
csav3_1g003980 csav3_1g006800 csav3_1g006870 csav3_2g033790 csav3_4g028840 csav3_5g032140 csav3_5g034530

MapMan bin: Protein modification > phosphorylation > TKL protein kinase superfamily > protein kinase (LRK10-1-like)
Identifier: 18.4.1.20
Parent bin: Protein modification > phosphorylation > TKL protein kinase superfamily
